Pathway: Nitrogen metabolism - Kalymmatonema gypsitolerans
KEGG pathway scys00910
Organism: Kalymmatonema gypsitolerans (Prokaryotes > Bacteria > Cyanobacteriota > Kalymmatonema)
The steps and any description are KEGG's general ones. This genome's genes are matched to them by orthology.
Only part of this genome's gene assignments is listed here.
Class: Metabolism > Energy metabolism

The biological process of the nitrogen cycle is a complex interplay among different microorganisms catalyzing different reactions, where nitrogen is found in various oxidation states ranging from +5 in nitrate to -3 in ammonia. The core nitrogen cycle involves four reduction pathways and two oxidation pathways. Nitrogen fixation is the process of reducing atmospheric molecular nitrogen to ammonia, a biologically useful reduced form incorporated into amino acids and other vital compounds. The ability of fixing atmospheric nitrogen by the nitrogenase enzyme complex is present in restricted prokaryotes (diazotrophs). The other reduction pathways are assimilatory nitrate reduction and dissimilatory nitrate reduction both for conversion to ammonia, and denitrification. Denitrification is a respiration in which nitrate or nitrite is reduced as a terminal electron acceptor under low oxygen or anoxic conditions, producing gaseous nitrogen compounds (N2, NO and N2O) to the atmosphere. The two oxidation pathways are nitrification and anaerobic ammonium oxidation (anammox). Nitrification is the oxidation of ammonia (NH3) with oxygen into nitrite followed by the oxidation of nitrite into nitrate. The first step is performed by ammonia-oxidizing microorganisms (e.g., Nitrosomonas and Nitrosococcus) and the second step by nitrite-oxidizing microorganisms (e.g., Nitrobacter). Anammox is a biochemical process of oxidizing ammonium (NH4+) into dinitrogen gas (N2) using nitrite as an electron acceptor. It occurs in the anammoxosome, a membrane bound compartment inside the cytoplasm, of anammox bacteria (e.g., Planctomycetes).

## Reactions
* L-Glutamine => L-Glutamate. 2 L-Glutamate + 2 Oxidized ferredoxin <=> L-Glutamine + 2-Oxoglutarate + 2 Reduced ferredoxin + 2 H+ (R00021, EC 1.4.7.1). Catalysed by glutamate synthase (ferredoxin): NIES4073_72220.
* CO2 => HCO3-. HCO3- + H+ <=> CO2 + H2O (R10092, EC 4.2.1.1). Catalysed by carbonic anhydrase: NIES4073_15970, NIES4073_52880, NIES4073_62390.
* Nitrile => Ammonia. Nitrile + 2 H2O <=> Carboxylate + Ammonia (R00540, EC 3.5.5.1). Catalysed by nitrilase: merR (NIES4073_23250).
